A KEGG organism pathway
Organism: Desulfofustis limnaeus (Prokaryotes > Bacteria > Thermodesulfobacteriota > Desulfofustis)
Genes are placed on KEGG's reference pathway by orthology. The organism may not use every step.

Reactions:
- Phenylacetic acid => Phenylacetyl-CoA. ATP + Phenylacetic acid + CoA <=> AMP + Diphosphate + Phenylacetyl-CoA (R02539, EC 6.2.1.30). Catalysed by phenylacetate-CoA ligase: paaK-2 (DPPLL_09550), paaK-1 (DPPLL_09620), DPPLL_12290.
- (3S)-3-Hydroxyadipyl-CoA => 3-Oxoadipyl-CoA. (3S)-3-Hydroxyadipyl-CoA + NAD+ <=> 3-Oxoadipyl-CoA + NADH + H+ (R06941, EC 1.1.1.157). Catalysed by 3-hydroxybutyryl-CoA dehydrogenase: DPPLL_33180.
- Phenylacetyl-CoA => Phenylacetic acid. Phenylacetyl-CoA + H2O <=> Phenylacetic acid + CoA (R09840, EC 3.1.2.-). Catalysed by acyl-CoA thioesterase: DPPLL_27970.
- Phenylpyruvate <=> L-Phenylalanine. L-Phenylalanine + 2-Oxoglutarate <=> Phenylpyruvate + L-Glutamate (R00694, EC 2.6.1.1, 2.6.1.9). Catalysed by aspartate aminotransferase: aspC (DPPLL_09370); histidinol-phosphate aminotransferase: hisC_1 (DPPLL_09270), hisC2 (DPPLL_25720), hisC_2 (DPPLL_34420); aspartate aminotransferase: DPPLL_12030.
- L-Phenylalanine => 2-Phenylacetamide. L-Phenylalanine + Oxygen <=> 2-Phenylacetamide + CO2 (R00698, EC 1.11.1.21). Catalysed by catalase-peroxidase: katG (DPPLL_03780).

Name of this pathway: Phenylalanine metabolism - Desulfofustis limnaeus
KEGG pathway dlm00360
Class: Metabolism > Amino acid metabolism
